Regulon: Pavir.5KG682500 targets (part 6 of 10)
Species: Panicum virgatum
Database: PlantRegMap

Genes with the motif in their promoter, continued:
Pavir.9NG035000 Pavir.9KG613500 Pavir.2NG107100 Pavir.2KG005600 Pavir.2KG329200 Pavir.5KG713800 Pavir.6KG049200 Pavir.9NG687600 Pavir.5NG571500 Pavir.9NG532900 Pavir.6NG231100 Pavir.5NG101600 Pavir.3KG454300 Pavir.9NG308400 Pavir.9NG580500 Pavir.3KG458100 Pavir.3KG105500 Pavir.2NG469600 Pavir.2KG297200 Pavir.9KG214300 Pavir.1NG052600 Pavir.1NG342200 Pavir.1KG550900 Pavir.3KG124100 Pavir.3NG233100
Pavir.1KG309700 Pavir.7NG360000 Pavir.5NG313000 Pavir.6KG017800 Pavir.J713100 Pavir.7KG408500 Pavir.1NG370400 Pavir.3KG013800 Pavir.5KG454300 Pavir.3KG056600 Pavir.5KG181400 Pavir.3KG471100 Pavir.1NG527100 Pavir.9NG109900 Pavir.5KG245200 Pavir.J070600 Pavir.5KG092600 Pavir.3KG126600 Pavir.8KG233900 Pavir.6KG241200 Pavir.2NG017300 Pavir.6KG224600 Pavir.2NG268600 Pavir.6NG209000 Pavir.4NG036100
Pavir.2KG133800 Pavir.9NG797000 Pavir.1KG414900 Pavir.9NG457000 Pavir.2NG298100 Pavir.5NG586500 Pavir.4KG277500 Pavir.2NG093100 Pavir.4NG180900 Pavir.9NG205600 Pavir.J081200 Pavir.2KG017700 Pavir.5NG156800 Pavir.J470200 Pavir.1KG066300 Pavir.2KG476300 Pavir.7KG128000 Pavir.5KG584800 Pavir.J462400 Pavir.9KG188800 Pavir.9NG341200 Pavir.9NG389600 Pavir.9KG157400 Pavir.4NG195300 Pavir.5KG544800
Pavir.9NG776600 Pavir.4KG193200 Pavir.2KG394600 Pavir.9NG033500 Pavir.5NG205500 Pavir.J229500 Pavir.5NG601800 Pavir.7NG356200 Pavir.5KG614900 Pavir.2KG484000 Pavir.3KG065100 Pavir.1KG091000 Pavir.6NG033800 Pavir.2KG428500 Pavir.J280500 Pavir.2NG542400 Pavir.3KG077700 Pavir.6NG219800 Pavir.9KG126000 Pavir.6KG109700 Pavir.8KG350700 Pavir.3KG302400 Pavir.9NG626000 Pavir.7NG398600 Pavir.2KG572500
Pavir.2NG589000 Pavir.1KG335100 Pavir.2NG566100 Pavir.3KG551000 Pavir.9NG182200 Pavir.9NG077000 Pavir.3NG185500 Pavir.J230300 Pavir.9NG770300 Pavir.2NG374100 Pavir.9KG588800 Pavir.2NG051700 Pavir.4KG370200 Pavir.9NG008700 Pavir.6KG127400 Pavir.6NG140700 Pavir.4KG343400 Pavir.2NG624900 Pavir.4NG078900 Pavir.3KG329300 Pavir.3KG341400 Pavir.J616800 Pavir.2KG059900 Pavir.9NG545600 Pavir.3NG014500
Pavir.3NG229800 Pavir.9KG007700 Pavir.J742400 Pavir.9NG352700 Pavir.7KG286800 Pavir.9KG114400 Pavir.3KG400900 Pavir.7NG144200 Pavir.9NG603400 Pavir.9KG220600 Pavir.2KG013100 Pavir.5KG664000 Pavir.7KG360600 Pavir.J646500 Pavir.3NG190900 Pavir.J568100 Pavir.6NG254200 Pavir.1KG531300 Pavir.9KG424400 Pavir.J016500 Pavir.5KG096000 Pavir.9NG532300 Pavir.3KG027500 Pavir.8KG070400 Pavir.J514400
Pavir.5KG501500 Pavir.2KG382700 Pavir.3KG539000 Pavir.2NG522700 Pavir.J100300 Pavir.5KG127900 Pavir.3KG214900 Pavir.6NG177100 Pavir.1KG380500 Pavir.9KG551300 Pavir.9KG245100 Pavir.6KG176000 Pavir.4NG218900 Pavir.7KG431600 Pavir.4NG284900 Pavir.1NG240100 Pavir.2NG628700 Pavir.J638400 Pavir.6KG339100 Pavir.5NG617400 Pavir.9NG642900 Pavir.2NG126100 Pavir.9NG452200 Pavir.J504500 Pavir.5NG359600
Pavir.2KG408000 Pavir.5NG136800 Pavir.5NG332100 Pavir.9NG070700 Pavir.8KG250500 Pavir.1NG043200 Pavir.4KG050900 Pavir.1NG230300 Pavir.4KG192600 Pavir.7NG163600 Pavir.6NG121800 Pavir.3KG561200 Pavir.9KG551700 Pavir.8NG243800 Pavir.2NG543700 Pavir.1NG111200 Pavir.4NG169400 Pavir.1KG472300 Pavir.8KG035100 Pavir.4KG362500 Pavir.4NG184700 Pavir.6KG362100 Pavir.4KG265300 Pavir.7KG156100 Pavir.3NG015500
Pavir.1KG110500 Pavir.6KG103000 Pavir.9NG170800 Pavir.4KG322200 Pavir.4NG181800 Pavir.1NG537000 Pavir.9NG730200 Pavir.6NG215800 Pavir.7KG348700 Pavir.5NG372600 Pavir.7NG008100 Pavir.4NG113700 Pavir.J503500 Pavir.8KG027900 Pavir.4KG034300 Pavir.4NG276400 Pavir.4KG063000 Pavir.9KG636200 Pavir.3KG396200 Pavir.8NG269400 Pavir.2KG411800 Pavir.7KG129500 Pavir.9KG136300 Pavir.6NG148200 Pavir.8KG237800
Pavir.6NG072400 Pavir.9NG075900 Pavir.1NG215000 Pavir.7KG363800 Pavir.1NG216200 Pavir.J245500 Pavir.4KG389200 Pavir.9KG604200 Pavir.7KG005400 Pavir.2KG077900 Pavir.2KG575200 Pavir.1NG393400 Pavir.7NG193000 Pavir.3KG241700 Pavir.1KG139600 Pavir.9KG621300 Pavir.2KG500700 Pavir.6KG236300 Pavir.1NG327400 Pavir.2KG548500 Pavir.1KG511200 Pavir.2KG148100 Pavir.8KG301800 Pavir.5KG216800 Pavir.J424200
Pavir.3KG319000 Pavir.2NG575100 Pavir.2NG516300 Pavir.2NG324300 Pavir.8NG339100 Pavir.2NG578200 Pavir.8KG400100 Pavir.7NG314300 Pavir.4KG235800 Pavir.9KG582800 Pavir.6KG251400 Pavir.4KG365300 Pavir.7NG277800 Pavir.9NG002500 Pavir.1KG027600 Pavir.5NG457800 Pavir.9KG159600 Pavir.2NG122500 Pavir.6NG225300 Pavir.3NG136700 Pavir.9KG488900 Pavir.4NG003600 Pavir.5NG394800 Pavir.5NG145300 Pavir.4KG244500
Pavir.3KG183700 Pavir.J019000 Pavir.5NG375000 Pavir.4KG179300 Pavir.7KG354200 Pavir.7KG172700 Pavir.2NG381300 Pavir.9NG827700 Pavir.5NG617500 Pavir.2NG255900 Pavir.8NG192000 Pavir.7NG288500 Pavir.5NG518100 Pavir.J751300 Pavir.3KG138400 Pavir.3KG192400 Pavir.8KG285700 Pavir.J192400 Pavir.3KG070000 Pavir.2NG417600 Pavir.2NG137500 Pavir.3KG008600 Pavir.8KG362200 Pavir.8KG070900 Pavir.3NG255500
Pavir.6NG033900 Pavir.1KG506900 Pavir.2NG026500 Pavir.1KG476800 Pavir.3KG055300 Pavir.J220100 Pavir.5NG137500 Pavir.8KG078400 Pavir.5NG176000 Pavir.6KG012700 Pavir.J508800 Pavir.1NG514900 Pavir.1NG316400 Pavir.9KG067700 Pavir.5KG150800 Pavir.J244600 Pavir.9KG341900 Pavir.7NG189600 Pavir.4NG079200 Pavir.7KG177300 Pavir.3NG027100 Pavir.9NG071800 Pavir.9NG626900 Pavir.1NG405000 Pavir.3KG508700
Pavir.6KG249500 Pavir.2NG411200 Pavir.9NG316800 Pavir.2KG147800 Pavir.3NG114400 Pavir.3KG537400 Pavir.J435000 Pavir.5KG032800 Pavir.9KG565800 Pavir.3NG195000 Pavir.4NG115800 Pavir.J166800 Pavir.7NG397000 Pavir.9NG213100 Pavir.9NG109700 Pavir.9NG307500 Pavir.5NG187800 Pavir.5KG071900 Pavir.2NG640600 Pavir.7NG185000 Pavir.5KG005200 Pavir.2NG044100 Pavir.2NG509800 Pavir.9NG413300 Pavir.4KG014600
Pavir.9NG558600 Pavir.5KG026200 Pavir.5KG570600 Pavir.4NG333100 Pavir.4KG012400 Pavir.9KG138300 Pavir.1KG513900 Pavir.1KG250700 Pavir.1KG004700 Pavir.5KG501300 Pavir.9NG603800 Pavir.6NG052000 Pavir.3NG179100 Pavir.3KG464000 Pavir.2NG019300 Pavir.9NG295600 Pavir.7NG080500 Pavir.4KG265400 Pavir.6KG133700 Pavir.8KG110200 Pavir.5KG418300 Pavir.1KG187700 Pavir.9KG310500 Pavir.2KG559100 Pavir.6NG236200
Pavir.4KG289600 Pavir.7NG094400 Pavir.J120500 Pavir.7NG159800 Pavir.4KG347200 Pavir.J263000 Pavir.4KG323700 Pavir.2KG537400 Pavir.5NG120300 Pavir.3KG231400 Pavir.1KG308800 Pavir.7KG230700 Pavir.9KG613600 Pavir.J775000 Pavir.3KG186400 Pavir.5KG155500 Pavir.1KG224200 Pavir.2KG568300 Pavir.3NG133100 Pavir.2NG572900 Pavir.7NG371200 Pavir.8KG332500 Pavir.8KG225700 Pavir.8NG086800 Pavir.2NG358400
Pavir.5NG551200 Pavir.1KG016600 Pavir.1KG402000 Pavir.3KG452100 Pavir.5KG725000 Pavir.8NG008700 Pavir.5NG299800 Pavir.1KG517600 Pavir.9NG417300 Pavir.9NG516800 Pavir.2NG306100 Pavir.8KG146400 Pavir.7KG193100 Pavir.3KG168500 Pavir.3NG067500 Pavir.5NG379700 Pavir.2NG636500 Pavir.2KG230900 Pavir.3KG033200 Pavir.J628700 Pavir.2KG058200 Pavir.7NG315900 Pavir.2NG367000 Pavir.J155300 Pavir.3NG006500
Pavir.5NG446100 Pavir.9NG597700 Pavir.4NG080200 Pavir.J534200 Pavir.9NG634300 Pavir.4KG077200 Pavir.J309600 Pavir.5NG128200 Pavir.7NG104800 Pavir.9KG622700 Pavir.5KG377100 Pavir.8NG126200 Pavir.2NG484000 Pavir.3NG155300 Pavir.9NG096700 Pavir.8NG129700 Pavir.2KG380900 Pavir.9KG237400 Pavir.1NG278700 Pavir.5KG154600 Pavir.8KG254400 Pavir.8NG040400 Pavir.3KG530300 Pavir.1KG024100 Pavir.8KG335700
Pavir.1KG465600 Pavir.5NG490000 Pavir.3NG007200 Pavir.7NG349500 Pavir.1KG272100 Pavir.7KG087400 Pavir.1KG441000 Pavir.2NG099000 Pavir.4NG330300 Pavir.7KG303600 Pavir.9NG320900 Pavir.6KG404800 Pavir.4NG148500 Pavir.7NG124200 Pavir.1NG520300 Pavir.9NG700900 Pavir.6NG296800 Pavir.9NG766800 Pavir.8NG297600 Pavir.2KG101300 Pavir.9KG633900 Pavir.1KG269300 Pavir.5KG650000 Pavir.3NG112100 Pavir.2NG044900
Pavir.J572000 Pavir.3KG404700 Pavir.7KG106000 Pavir.9KG205900 Pavir.9KG317200 Pavir.1KG097200 Pavir.1NG553700 Pavir.9NG532400 Pavir.7KG381200 Pavir.7KG386500 Pavir.7KG307300 Pavir.8NG039400 Pavir.J661500 Pavir.2NG011100 Pavir.3KG393200 Pavir.2NG178000 Pavir.4KG348800 Pavir.J423000 Pavir.3KG344400 Pavir.5NG597000 Pavir.7NG202800 Pavir.7KG354100 Pavir.8NG189100 Pavir.5NG114600 Pavir.6NG352900
Pavir.2NG616000 Pavir.8NG082800 Pavir.4KG386300 Pavir.5NG088600 Pavir.J090700 Pavir.5KG335100 Pavir.9KG092300 Pavir.7NG223100 Pavir.8KG280700 Pavir.4NG031500 Pavir.1NG326900 Pavir.J526200 Pavir.2NG547800 Pavir.1KG254500 Pavir.4KG260100 Pavir.3KG440200 Pavir.3KG204800 Pavir.6KG231300 Pavir.9NG518900 Pavir.2NG349900 Pavir.8NG075300 Pavir.5NG543300 Pavir.9NG692300 Pavir.J137500 Pavir.2NG417900
Pavir.2NG238400 Pavir.1KG119800 Pavir.1NG255500 Pavir.5NG216100 Pavir.J628600 Pavir.6KG406900 Pavir.1KG326400 Pavir.5KG260000 Pavir.6KG138800 Pavir.8NG015200 Pavir.4KG408400 Pavir.2NG146300 Pavir.2KG552400 Pavir.3KG559600 Pavir.3KG236300 Pavir.7NG399500 Pavir.9KG013700 Pavir.3NG045100 Pavir.3KG497100 Pavir.3NG076500 Pavir.9NG681500 Pavir.2NG326500 Pavir.4NG037900 Pavir.7KG406900 Pavir.1NG161900
Pavir.3KG192800 Pavir.5NG010600 Pavir.1NG350500 Pavir.7NG042000 Pavir.9KG178300 Pavir.8NG309000 Pavir.8KG132700 Pavir.2KG200400 Pavir.6KG316700 Pavir.2NG375600 Pavir.2NG608100 Pavir.9KG621700 Pavir.5NG021600 Pavir.9NG145200 Pavir.5NG591300 Pavir.4KG130100 Pavir.4KG279000 Pavir.7NG038000 Pavir.J014900 Pavir.5NG323400 Pavir.J222100 Pavir.1KG134700 Pavir.J694100 Pavir.9NG011200 Pavir.9NG572700
Pavir.7NG102700 Pavir.7KG146600 Pavir.8KG174300 Pavir.8KG023500 Pavir.4KG036000 Pavir.7KG274900 Pavir.6KG191700 Pavir.9NG837500 Pavir.J003400 Pavir.1KG138600 Pavir.3KG479100 Pavir.6NG279400 Pavir.5NG439100 Pavir.8NG142100 Pavir.1NG468300 Pavir.7NG165200 Pavir.5KG295100 Pavir.7NG252500 Pavir.5KG003900 Pavir.J643700 Pavir.9NG647900 Pavir.5NG409300 Pavir.9KG624400 Pavir.2KG245900 Pavir.8KG367100
Pavir.6KG389100 Pavir.8KG365100 Pavir.1KG469200 Pavir.8KG172700 Pavir.3KG250900 Pavir.J310400 Pavir.8NG024000 Pavir.7KG265000 Pavir.4KG216300 Pavir.8NG266700 Pavir.4NG175100 Pavir.4NG190300 Pavir.8KG008200 Pavir.9NG728000 Pavir.1NG231000 Pavir.7KG200200 Pavir.9NG194200 Pavir.3NG181000 Pavir.3KG120900 Pavir.1NG550500 Pavir.2KG107500 Pavir.J574000 Pavir.J455200 Pavir.8KG129700 Pavir.9NG332800
Pavir.8KG097600 Pavir.9NG090700 Pavir.8KG026700 Pavir.5KG388800 Pavir.1KG070500 Pavir.2NG544000 Pavir.6KG104900 Pavir.1KG260900 Pavir.4NG108800 Pavir.6NG034900 Pavir.J065000 Pavir.3KG274800 Pavir.3KG510200 Pavir.J770500 Pavir.2KG395700 Pavir.1NG422500 Pavir.J424400 Pavir.3KG024400 Pavir.3NG315100 Pavir.3NG232800 Pavir.8KG175600 Pavir.J507900 Pavir.8NG064300 Pavir.8KG161600 Pavir.2KG507000
Pavir.J210100 Pavir.J022600 Pavir.8KG248700 Pavir.8KG136000 Pavir.5NG062000 Pavir.J400800 Pavir.6KG093600 Pavir.9NG804800 Pavir.5NG258900 Pavir.2KG420300 Pavir.7KG134800 Pavir.9NG083500 Pavir.9KG292700 Pavir.5NG057100 Pavir.5NG200700 Pavir.4KG199500 Pavir.5KG535000 Pavir.J154000 Pavir.9KG075800 Pavir.9KG608800 Pavir.7KG182000 Pavir.8KG364700 Pavir.5KG075300 Pavir.8NG250400 Pavir.6KG048400
Pavir.4NG041400 Pavir.J402700 Pavir.9KG419900 Pavir.7NG275300 Pavir.3KG148200 Pavir.3NG256900 Pavir.5KG491000 Pavir.1KG156000 Pavir.3NG296500 Pavir.3NG212300 Pavir.8KG042600 Pavir.3KG532400 Pavir.7KG150900 Pavir.J726900 Pavir.9NG568600 Pavir.9KG621900 Pavir.6KG278400 Pavir.9NG460000 Pavir.7KG410800 Pavir.7NG143600 Pavir.2KG419200 Pavir.8KG341200 Pavir.7KG171900 Pavir.4NG135100 Pavir.1KG426500
Pavir.5KG652100 Pavir.5NG535700 Pavir.J494700 Pavir.5KG355300 Pavir.9KG345000 Pavir.3KG275500 Pavir.2KG161500 Pavir.2KG358700 Pavir.5KG096700 Pavir.J296000 Pavir.9NG288400 Pavir.2NG498900 Pavir.3KG502900 Pavir.9NG236100 Pavir.2NG490400 Pavir.5NG239300 Pavir.5KG605900 Pavir.J175700 Pavir.1NG549200 Pavir.J761100 Pavir.8NG100200 Pavir.1KG419300 Pavir.J342800 Pavir.5KG570700 Pavir.8NG007100
Pavir.8KG289500 Pavir.5NG609900 Pavir.2NG552800 Pavir.2NG008000 Pavir.7NG262200 Pavir.5NG031800 Pavir.J088900 Pavir.9NG789100 Pavir.3NG035200 Pavir.7NG290400 Pavir.5KG442000 Pavir.3NG247800 Pavir.3NG040500 Pavir.5KG681600 Pavir.2KG196000 Pavir.4NG133400 Pavir.3NG311800 Pavir.4KG053900 Pavir.6NG180600 Pavir.9NG801600 Pavir.5KG773200 Pavir.8NG076700 Pavir.9NG042000 Pavir.2KG387700 Pavir.6NG121700
Pavir.5NG596400 Pavir.5KG639300 Pavir.1NG563000 Pavir.2NG346800 Pavir.2NG365900 Pavir.5NG295700 Pavir.1NG186400 Pavir.7KG220000 Pavir.1KG429600 Pavir.J658200 Pavir.2KG260800 Pavir.1NG547600 Pavir.4NG277900 Pavir.9KG262400 Pavir.2NG109400 Pavir.2NG455900 Pavir.1KG103600 Pavir.3KG279900 Pavir.7KG388200 Pavir.9NG000700 Pavir.7KG203600 Pavir.J719300 Pavir.9KG030300 Pavir.9KG588400 Pavir.J294600
Pavir.5KG528100 Pavir.6KG020500 Pavir.2NG307300 Pavir.3KG336200 Pavir.J020200 Pavir.3KG390600 Pavir.7NG333400 Pavir.5NG226900 Pavir.6NG228500 Pavir.2NG376600 Pavir.1NG129600 Pavir.J231900 Pavir.2NG185600 Pavir.3NG197400 Pavir.6NG326300 Pavir.4KG074400 Pavir.3KG077000 Pavir.8NG060300 Pavir.2KG427100 Pavir.6NG134400 Pavir.8KG094200 Pavir.J730900 Pavir.3KG460000 Pavir.3NG048300 Pavir.J382600
Pavir.1NG079000 Pavir.4NG073300 Pavir.2NG647100 Pavir.9NG634000 Pavir.3KG106800 Pavir.4KG178000 Pavir.5KG348000 Pavir.6KG292300 Pavir.2NG267600 Pavir.2NG293200 Pavir.9NG491700 Pavir.1NG166700 Pavir.6KG396400 Pavir.5NG079900 Pavir.8NG166800 Pavir.2KG524900 Pavir.8KG190700 Pavir.4NG104100 Pavir.9KG549600 Pavir.2NG160800 Pavir.J401200 Pavir.4KG095100 Pavir.2NG277000 Pavir.J310200 Pavir.9NG667500
Pavir.2NG247700 Pavir.5KG494400 Pavir.6KG045700 Pavir.5KG584700 Pavir.1KG247000 Pavir.9NG654500 Pavir.3KG474800 Pavir.J638900 Pavir.7NG134600 Pavir.4NG107800 Pavir.5KG164000 Pavir.8NG350800 Pavir.6NG127000 Pavir.1NG297600 Pavir.2NG372900 Pavir.2NG501000 Pavir.2KG001500 Pavir.9NG287300 Pavir.2KG090000 Pavir.5KG527500 Pavir.2KG314800 Pavir.7NG425000 Pavir.7NG149600 Pavir.7KG258800 Pavir.8NG019000
Pavir.9NG158200 Pavir.3NG103200 Pavir.2KG100900 Pavir.6KG329900 Pavir.2KG268700 Pavir.3KG091500 Pavir.7NG117300 Pavir.9KG362500 Pavir.3KG016500 Pavir.1KG116000 Pavir.9NG571200 Pavir.2KG174900 Pavir.J563500 Pavir.8KG067800 Pavir.2NG389000 Pavir.9NG378100 Pavir.4NG329100 Pavir.4NG187200 Pavir.J337800 Pavir.3KG538400 Pavir.9KG140300 Pavir.6NG331600 Pavir.J364200 Pavir.6KG316200 Pavir.3KG155700
Pavir.9KG124700 Pavir.4KG328000 Pavir.5NG444600 Pavir.8KG298200 Pavir.4NG079700 Pavir.3KG333400 Pavir.5KG686900 Pavir.9NG342400 Pavir.3NG230500 Pavir.2NG416400 Pavir.2KG063400 Pavir.8KG274600 Pavir.3KG514100 Pavir.6KG163800 Pavir.6KG094900 Pavir.5KG484700 Pavir.8KG246300 Pavir.1KG406500 Pavir.J474000 Pavir.7KG361000 Pavir.9NG819400 Pavir.1KG456900 Pavir.3KG184900 Pavir.J649000 Pavir.9NG585000
Pavir.1NG452200 Pavir.3KG513700 Pavir.7NG165800 Pavir.3KG244900 Pavir.5NG451000 Pavir.7KG211400 Pavir.2NG588700 Pavir.1KG248800 Pavir.4KG261200 Pavir.1NG319800 Pavir.4NG240300 Pavir.9KG143200 Pavir.9KG034800 Pavir.3NG244400 Pavir.7NG111000 Pavir.9NG303700 Pavir.8NG150800 Pavir.9NG760300 Pavir.6KG049400 Pavir.9NG026100 Pavir.9NG390200 Pavir.2KG116300 Pavir.3KG545100 Pavir.1NG223600 Pavir.2NG153800
Pavir.4KG385000 Pavir.9NG742900 Pavir.4KG365100 Pavir.5KG425300 Pavir.1NG476000 Pavir.5NG427800 Pavir.1NG510700 Pavir.J558200 Pavir.5KG154100 Pavir.8KG054600 Pavir.7KG044600 Pavir.6KG039500 Pavir.2NG248800 Pavir.8KG053600 Pavir.1NG494700 Pavir.7KG072300 Pavir.6NG174300 Pavir.J527700 Pavir.9KG457400 Pavir.6NG056600 Pavir.4NG207200 Pavir.2KG449700 Pavir.9NG384600 Pavir.5KG127100 Pavir.2NG602700
Pavir.1KG368400 Pavir.1NG427800 Pavir.2KG081400 Pavir.1NG047600 Pavir.5NG641200 Pavir.6NG322800 Pavir.2NG492900 Pavir.9KG138900 Pavir.7KG405700 Pavir.2NG118500 Pavir.9NG794600 Pavir.2NG548000 Pavir.7KG020500 Pavir.J556800 Pavir.9KG456600 Pavir.7NG410200 Pavir.5NG320300 Pavir.9NG628700 Pavir.9NG756200 Pavir.3KG038400 Pavir.J781800 Pavir.7KG320500 Pavir.1KG474400 Pavir.5KG008600 Pavir.J442600
Pavir.8KG326900 Pavir.3NG052400 Pavir.5NG465000 Pavir.5NG404700 Pavir.7NG172500 Pavir.4NG149400 Pavir.9KG141300 Pavir.3KG222300 Pavir.9NG415300 Pavir.J736500 Pavir.9NG794100 Pavir.5KG317600 Pavir.J495500 Pavir.5NG170200 Pavir.J014200 Pavir.3KG576200 Pavir.8KG081100 Pavir.9NG254500 Pavir.5NG424300 Pavir.2KG441900 Pavir.J100000 Pavir.6KG229300 Pavir.2KG196900 Pavir.1KG016400 Pavir.4KG057000
Pavir.9KG074300 Pavir.2NG365500 Pavir.6KG166300 Pavir.2NG593800 Pavir.7KG155500 Pavir.8KG172500 Pavir.J733900 Pavir.9NG832800 Pavir.8NG155900 Pavir.2KG037200 Pavir.5KG634000 Pavir.1NG354700 Pavir.9KG281700 Pavir.3NG239400 Pavir.4NG272500 Pavir.1NG493300 Pavir.8KG193000 Pavir.5NG070100 Pavir.7KG064200 Pavir.5NG224000 Pavir.3KG375700 Pavir.5NG442000 Pavir.9NG068200 Pavir.9NG487300 Pavir.5NG521100
Pavir.5KG104700 Pavir.6NG034800 Pavir.1KG316700 Pavir.3KG524900 Pavir.5KG612900 Pavir.J378000 Pavir.8KG162200 Pavir.7KG153400 Pavir.8NG083700 Pavir.9NG012600 Pavir.9NG317200 Pavir.4KG121300 Pavir.7NG232000 Pavir.5KG394500 Pavir.7KG375500 Pavir.9KG471400 Pavir.3NG300300 Pavir.9NG466000 Pavir.J328200 Pavir.3NG309600 Pavir.3KG121600 Pavir.8KG209400 Pavir.1NG262800 Pavir.3KG543600 Pavir.9KG138600
Pavir.2KG068700 Pavir.6KG398500 Pavir.2NG452500 Pavir.1KG000800 Pavir.5KG719600 Pavir.1KG400100 Pavir.2NG126700 Pavir.4KG407000 Pavir.3NG192900 Pavir.9KG487400 Pavir.9KG595600 Pavir.6NG111000 Pavir.1KG252900 Pavir.2KG541300 Pavir.2NG647900 Pavir.9NG465700 Pavir.4KG061500 Pavir.4KG081500 Pavir.9KG227900 Pavir.1KG536200 Pavir.9KG432000 Pavir.4KG373600 Pavir.5NG053500 Pavir.2KG523800 Pavir.7NG157400
Pavir.8NG191700 Pavir.9NG685800 Pavir.J715400 Pavir.6NG299500 Pavir.2NG632200 Pavir.9KG555500 Pavir.4NG073500 Pavir.7KG162000 Pavir.7NG343200 Pavir.7KG163100 Pavir.2NG439500 Pavir.7NG332500 Pavir.3KG022300 Pavir.4NG316000 Pavir.1KG185000 Pavir.1NG561400 Pavir.4KG135400 Pavir.8NG279700 Pavir.J772800 Pavir.6KG100900 Pavir.5NG179800 Pavir.5NG246200 Pavir.5NG268200 Pavir.5NG307100 Pavir.9NG089800
Pavir.9NG110900 Pavir.7KG257400 Pavir.9KG446400 Pavir.3KG507100 Pavir.2KG310500 Pavir.9NG088800 Pavir.7NG087200 Pavir.2KG558300 Pavir.9KG511900 Pavir.1NG542500 Pavir.2NG573600 Pavir.2KG402200 Pavir.5NG615600 Pavir.J586000 Pavir.1KG535500 Pavir.2KG273200 Pavir.1KG200400 Pavir.9KG040800 Pavir.5NG560200 Pavir.2KG552200 Pavir.J610900 Pavir.9NG568200 Pavir.3NG236100 Pavir.8KG146200 Pavir.J043100
Pavir.J714400 Pavir.7NG284900 Pavir.4KG165200 Pavir.J523000 Pavir.5KG400000 Pavir.4NG218000 Pavir.2KG559300 Pavir.5KG336700 Pavir.2NG073600 Pavir.1NG022100 Pavir.J109100 Pavir.5KG052500 Pavir.3NG228300 Pavir.1KG218900 Pavir.6KG047300 Pavir.J600300 Pavir.J552100 Pavir.4NG024100 Pavir.8NG224900 Pavir.6NG131000 Pavir.7KG098500 Pavir.1KG263900 Pavir.9NG228700 Pavir.9KG470800 Pavir.5KG102100
Pavir.2KG170700 Pavir.8NG275900 Pavir.7KG206500 Pavir.3NG051000 Pavir.5KG061200 Pavir.J248400 Pavir.6NG175300 Pavir.J384700 Pavir.5KG166300 Pavir.9KG272500 Pavir.6KG072100 Pavir.9KG172900 Pavir.1KG545800 Pavir.9NG296900 Pavir.8NG189600 Pavir.2NG425300 Pavir.6NG169900 Pavir.9NG146100 Pavir.3NG008000 Pavir.8KG014100 Pavir.5NG152500 Pavir.J221500 Pavir.8NG021300 Pavir.9KG644500 Pavir.7NG239300
Pavir.2NG559800 Pavir.3KG172500 Pavir.J402200 Pavir.6NG036100 Pavir.1NG106300 Pavir.2KG155400 Pavir.2NG485600 Pavir.5KG386000 Pavir.3KG108000 Pavir.2KG189800 Pavir.3KG339600 Pavir.6NG278500 Pavir.9NG450900 Pavir.7KG121400 Pavir.6KG310500 Pavir.9NG297500 Pavir.J755700 Pavir.6KG118000 Pavir.9NG471700 Pavir.1KG188400 Pavir.7KG065300 Pavir.2NG111700 Pavir.9KG443700 Pavir.3KG125700 Pavir.1KG517300
Pavir.4NG041800 Pavir.8NG331100 Pavir.2KG180500 Pavir.6NG179700 Pavir.9NG499900 Pavir.1NG149900 Pavir.1NG417400 Pavir.5NG098800 Pavir.5KG581600 Pavir.9NG564500 Pavir.J497400 Pavir.6KG211200 Pavir.6KG352600 Pavir.3KG013900 Pavir.4NG237000 Pavir.4NG112100 Pavir.8KG181600 Pavir.1KG482700 Pavir.6NG328300 Pavir.9KG401900 Pavir.7KG319700 Pavir.3KG269300 Pavir.6NG197500 Pavir.J628200 Pavir.9KG246600
Pavir.8KG231900 Pavir.1KG392900 Pavir.8NG052800 Pavir.5KG043300 Pavir.7KG203000 Pavir.3KG062600 Pavir.2NG545800 Pavir.9NG853600 Pavir.4NG140300 Pavir.2KG065600 Pavir.6KG270500 Pavir.5KG141600 Pavir.9NG369400 Pavir.2KG333500 Pavir.2KG308700 Pavir.9NG239200 Pavir.3KG198500 Pavir.2KG570000 Pavir.1KG154300 Pavir.9KG154000 Pavir.7NG317800 Pavir.5KG608800 Pavir.7NG084200 Pavir.9NG763100 Pavir.5NG235600
Pavir.6NG326800 Pavir.9KG410500 Pavir.4NG328700 Pavir.J538400 Pavir.5NG317900 Pavir.3KG416800 Pavir.5KG285100 Pavir.4NG066600 Pavir.6KG371100 Pavir.4NG083300 Pavir.8KG284100 Pavir.2NG383100 Pavir.4KG357900 Pavir.8KG358300 Pavir.6NG186000 Pavir.9NG584500 Pavir.2KG010300 Pavir.9NG321600 Pavir.9KG562500 Pavir.6NG355000 Pavir.2NG035200 Pavir.9KG237800 Pavir.1NG278100 Pavir.7NG220400 Pavir.1NG002200
Pavir.3NG064200 Pavir.9KG581500 Pavir.9KG507000 Pavir.5KG741900 Pavir.1KG315400 Pavir.2NG314900 Pavir.7KG110400 Pavir.J539800 Pavir.1NG031000 Pavir.9NG357400 Pavir.5NG240500 Pavir.J232200 Pavir.J268500 Pavir.3NG092500 Pavir.8KG381200 Pavir.1KG142300 Pavir.2NG519200 Pavir.4NG196600 Pavir.2NG143000 Pavir.7NG332000 Pavir.3NG273900 Pavir.9NG688000 Pavir.9NG140900 Pavir.9KG316300 Pavir.9KG076000
Pavir.3NG258900 Pavir.1KG036300 Pavir.6KG262900 Pavir.2KG452500 Pavir.3KG440400 Pavir.4KG110500 Pavir.1KG469900 Pavir.3NG278000 Pavir.7KG122400 Pavir.5NG264100 Pavir.5NG259300 Pavir.9NG189200 Pavir.1KG545900 Pavir.8KG357200 Pavir.4NG283800 Pavir.2KG193100 Pavir.9NG372800 Pavir.3KG066000 Pavir.9KG099100 Pavir.7KG151000 Pavir.J546300 Pavir.8NG114200 Pavir.9KG267800 Pavir.1KG322400 Pavir.5NG285600
Pavir.J288400 Pavir.4KG093300 Pavir.1KG428400 Pavir.1NG148700 Pavir.1KG028300 Pavir.6NG051600 Pavir.5NG328500 Pavir.9KG243900 Pavir.3KG447900 Pavir.4KG300300 Pavir.2KG115000 Pavir.9KG040600 Pavir.4NG241700 Pavir.J104700 Pavir.1KG555400 Pavir.1NG123200 Pavir.3NG196100 Pavir.2KG340900 Pavir.7NG039600 Pavir.1NG116100 Pavir.7KG434200 Pavir.1KG250600 Pavir.6KG104100 Pavir.7KG364700 Pavir.2KG011300
Pavir.1NG116500 Pavir.3KG457600 Pavir.5NG570900 Pavir.9NG393100 Pavir.1KG029700 Pavir.6KG310200 Pavir.5KG307600 Pavir.5KG249800 Pavir.2NG078000 Pavir.3KG451700 Pavir.9KG430900 Pavir.3KG104900 Pavir.6NG330800 Pavir.9NG310900 Pavir.6KG054000 Pavir.9NG643000 Pavir.2NG379800 Pavir.5KG324300 Pavir.6KG118900 Pavir.3KG329700 Pavir.2KG286800 Pavir.5NG366700 Pavir.6KG047400 Pavir.5NG102500 Pavir.1KG311600
Pavir.6KG252500 Pavir.9NG450600 Pavir.9NG109300 Pavir.5KG074300 Pavir.5NG130900 Pavir.4NG329400 Pavir.8NG040700 Pavir.3NG208700 Pavir.2NG515700 Pavir.5KG612200 Pavir.6KG206300 Pavir.8KG264100 Pavir.7NG370600 Pavir.5KG476700 Pavir.2NG144200 Pavir.J046300 Pavir.9NG771000 Pavir.1NG222400 Pavir.7NG380600 Pavir.2NG297400 Pavir.3KG303300 Pavir.5KG462800 Pavir.8KG061600 Pavir.8KG184800 Pavir.8NG183000
Pavir.1KG411400 Pavir.1KG003700 Pavir.1KG236300 Pavir.5KG544400 Pavir.6NG315900 Pavir.5KG280500 Pavir.J485700 Pavir.J184800 Pavir.5NG127600 Pavir.1NG475000 Pavir.2NG591100 Pavir.1KG480600 Pavir.3KG276500 Pavir.9KG019100 Pavir.J368400 Pavir.9KG122500 Pavir.4KG267800 Pavir.2KG040200 Pavir.9KG422100 Pavir.5KG381700 Pavir.5KG465300 Pavir.3NG085300 Pavir.2KG010800 Pavir.8KG321000 Pavir.5NG539100
Pavir.2NG010100 Pavir.5KG356800 Pavir.1KG337900 Pavir.5KG480100 Pavir.3KG007300 Pavir.5NG336500 Pavir.5KG473900 Pavir.9KG385200 Pavir.7KG052700 Pavir.2NG477100 Pavir.9KG510700 Pavir.9NG800900 Pavir.1KG115900 Pavir.9NG733900 Pavir.3NG129700 Pavir.4KG248200 Pavir.2NG227300 Pavir.1KG418000 Pavir.9NG225800 Pavir.J335900 Pavir.1KG379500 Pavir.7NG362900 Pavir.4KG064800 Pavir.3KG329100 Pavir.2KG075800
Pavir.J786500 Pavir.4NG270900 Pavir.5KG025700 Pavir.4KG152600 Pavir.3KG132100 Pavir.1NG023200 Pavir.3NG202800 Pavir.4KG099500 Pavir.9NG166700 Pavir.9NG079700 Pavir.2NG501800 Pavir.4NG163700 Pavir.J284100 Pavir.9NG089000 Pavir.1KG108300 Pavir.3KG367400 Pavir.7KG093400 Pavir.4NG129700 Pavir.5KG157100 Pavir.8KG201300 Pavir.9NG493200 Pavir.5KG718200 Pavir.J121200 Pavir.J491200 Pavir.6KG286500
Pavir.6KG204500 Pavir.5NG518000 Pavir.2KG025900 Pavir.4NG156300 Pavir.1KG012000 Pavir.J597000 Pavir.8KG191900 Pavir.2NG504100 Pavir.8KG076600 Pavir.J287800 Pavir.J128600 Pavir.3KG017100 Pavir.7KG382400 Pavir.7NG267200 Pavir.1KG374200 Pavir.2NG399600 Pavir.5KG673000 Pavir.2NG270600 Pavir.6NG054800 Pavir.8KG302300 Pavir.2NG372300 Pavir.5NG508400 Pavir.5NG163600 Pavir.7KG410700 Pavir.8KG279700
Pavir.8KG367900 Pavir.5NG559400 Pavir.8KG312800 Pavir.9KG163300 Pavir.7NG391600 Pavir.7NG438600 Pavir.4KG173000 Pavir.1KG036500 Pavir.3NG114500 Pavir.6NG355200 Pavir.5NG110500 Pavir.5NG142600 Pavir.1KG433800 Pavir.4NG280900 Pavir.9NG793200 Pavir.8NG049600 Pavir.9NG338100 Pavir.9NG641700 Pavir.5NG531700 Pavir.6KG021600 Pavir.1NG228000 Pavir.2NG528400 Pavir.3NG080300 Pavir.7KG210700 Pavir.1NG342800
Pavir.5NG542300 Pavir.8NG222300 Pavir.9KG646200 Pavir.J387500 Pavir.6KG382300 Pavir.3KG414100 Pavir.5KG533500 Pavir.3KG479800 Pavir.6NG339200 Pavir.7NG397900 Pavir.4NG287500 Pavir.6NG329700 Pavir.4NG039200 Pavir.1NG169800 Pavir.5NG457000 Pavir.1NG532600 Pavir.1NG068400 Pavir.9NG707200 Pavir.2NG199500 Pavir.7KG076000 Pavir.2KG483800 Pavir.6NG277300 Pavir.1KG386800 Pavir.7KG186100 Pavir.3NG144100
Pavir.2KG518800 Pavir.8KG116200 Pavir.6KG274700 Pavir.2KG150400 Pavir.7NG167000 Pavir.5NG533200 Pavir.3KG195300 Pavir.9NG752600 Pavir.5KG487700 Pavir.1NG331700 Pavir.8KG059200 Pavir.5NG436200 Pavir.6NG187300 Pavir.7KG025900 Pavir.7KG324400 Pavir.5NG644300 Pavir.J516200 Pavir.2KG559800 Pavir.J618300 Pavir.6NG250200 Pavir.3KG159700 Pavir.8KG178900 Pavir.J381800 Pavir.3KG443800 Pavir.4KG376200
Pavir.J322800 Pavir.5KG769200 Pavir.4NG272000 Pavir.2KG493900 Pavir.5KG287200 Pavir.9NG836200 Pavir.9KG538600 Pavir.1NG441400 Pavir.2KG570100 Pavir.6KG337600 Pavir.1KG366800 Pavir.2NG648500 Pavir.9NG626500 Pavir.J170000 Pavir.7KG109700 Pavir.6KG258700 Pavir.1KG168300 Pavir.9KG120100 Pavir.7NG380200 Pavir.9NG555200 Pavir.1KG274900 Pavir.7KG047900 Pavir.5NG385500 Pavir.4KG126500 Pavir.9NG152900
Pavir.3KG052500 Pavir.2NG100400 Pavir.9KG198600 Pavir.1KG192700 Pavir.9KG409800 Pavir.2KG015800 Pavir.3NG117600 Pavir.8KG148400 Pavir.9KG015900 Pavir.1KG334700 Pavir.J677600 Pavir.7NG439200 Pavir.2NG066900 Pavir.7KG430500 Pavir.3KG331100 Pavir.7KG168300 Pavir.1KG012100 Pavir.5KG077000 Pavir.7KG083000 Pavir.1KG203000 Pavir.7KG169800 Pavir.9KG341300 Pavir.7KG097000 Pavir.9NG342600 Pavir.4KG161600
Pavir.3KG188000 Pavir.9NG835600 Pavir.7KG228600 Pavir.6KG016000 Pavir.5NG065100 Pavir.7KG321800 Pavir.J227100 Pavir.1NG130700 Pavir.1NG495200 Pavir.9KG348800 Pavir.3KG310500 Pavir.J120700 Pavir.3NG232200 Pavir.5KG620900 Pavir.3KG317400 Pavir.5KG614800 Pavir.3KG041800 Pavir.1NG426800 Pavir.9KG432300 Pavir.9KG416300 Pavir.1KG418400 Pavir.3KG550300 Pavir.8KG106300 Pavir.1NG113300 Pavir.5NG171300
Pavir.3NG028800 Pavir.6NG196700 Pavir.9NG580400 Pavir.4NG129000 Pavir.9NG117700 Pavir.9KG074200 Pavir.7NG380300 Pavir.6KG213700 Pavir.6NG086400 Pavir.3KG046600 Pavir.2KG124200 Pavir.6NG190800 Pavir.7NG014400 Pavir.9KG411300 Pavir.6NG210400 Pavir.2NG214900 Pavir.1NG140800 Pavir.6KG010700 Pavir.1KG014700 Pavir.1NG111300 Pavir.7NG400700 Pavir.J162000 Pavir.J741200 Pavir.1KG394900 Pavir.5NG300300
